Organism: Dioscorea dumetorum
Source: MapMan bin assignment (PLAZA 5.0)

Genes assigned to this bin (2):
- DDU226G0006
- DDU272G0422

MapMan bin: Protein homeostasis > ubiquitin-proteasome system > ubiquitin-fold protein conjugation > Cullin-based ubiquitylation complexes > CUL4-DDB1 E3 ubiquitin ligase complexes > substrate adaptor activities > substrate adaptor (ASG2)
Identifier: 19.2.2.8.3.4.3
Parent bin: Protein homeostasis > ubiquitin-proteasome system > ubiquitin-fold protein conjugation > Cullin-based ubiquitylation complexes > CUL4-DDB1 E3 ubiquitin ligase complexes > substrate adaptor activities
